Cell Envelope Biosynthesis in Lacunisphaera limnophila IG16b
Subsystem of EMBL GEMs Lacunisphaera limnophila IG16b, a genome-scale metabolic model of Lacunisphaera limnophila IG16b. It holds 110 reactions and 39 genes.
The model file names no subsystems; reactions are grouped by the subsystem or pathway that their identifiers have in BiGG, VMH, KEGG or MetaCyc, so a group may be only a fragment of its pathway.

1. 3-oxoacyl-[acyl-carrier-protein] reductase (n-C4:0), EC 1.1.1.100
   Acetoacetyl-ACP + H+ + NADPH <-> (3R)-3-Hydroxyacyl-[acyl-carrier protein] + NADP+  (cytosol)
   Genes: WP_069961060.1 or WP_069961466.1 or WP_069962366.1 or WP_083270421.1

2. 3-hydroxyacyl-[acyl-carrier-protein] dehydratase (n-C4:0), EC 4.2.1.58
   (3R)-3-Hydroxyacyl-[acyl-carrier protein] -> But-2-enoyl-[acyl-carrier protein] + H2O  (cytosol)
   Genes: WP_069962943.1 or WP_083270251.1

3. Enoyl-[acyl-carrier-protein] reductase (NADH) (n-C4:0), EC 2.3.1.-
   But-2-enoyl-[acyl-carrier protein] + H+ + NADH -> Butyryl-ACP (n-C4:0ACP) + NAD+  (cytosol)
   Genes: WP_069962944.1

4. 3-oxoacyl-[acyl-carrier-protein] synthase (n-C6:0), EC 2.3.1.86
   Butyryl-ACP (n-C4:0ACP) + H+ + Malonyl-[acyl-carrier protein] -> 3-Oxohexanoyl-[acyl-carrier protein] + Acyl carrier protein + CO2  (cytosol)
   Genes: WP_069962054.1 or WP_069962121.1 or WP_069962368.1 or WP_069962564.1 or WP_069962938.1

5. 3-oxoacyl-[acyl-carrier-protein] reductase (n-C6:0), EC 2.3.1.86
   3-Oxohexanoyl-[acyl-carrier protein] + H+ + NADPH <-> (R)-3-Hydroxyhexanoyl-[acyl-carrier protein] + NADP+  (cytosol)
   Genes: WP_069961060.1 or WP_069961466.1 or WP_069962366.1 or WP_083270421.1

6. 3-hydroxyacyl-[acyl-carrier-protein] dehydratase (n-C6:0), EC 4.2.1.59
   (R)-3-Hydroxyhexanoyl-[acyl-carrier protein] -> H2O + Trans-Hex-2-enoyl-[acyl-carrier protein]  (cytosol)
   Genes: WP_069962943.1 or WP_083270251.1

7. Enoyl-[acyl-carrier-protein] reductase (NADH) (n-C6:0), EC 2.3.1.-
   H+ + NADH + Trans-Hex-2-enoyl-[acyl-carrier protein] -> Hexanoyl-ACP (n-C6:0ACP) + NAD+  (cytosol)
   Genes: WP_069962944.1

8. 3-oxoacyl-[acyl-carrier-protein] synthase (n-C8:0), EC 2.3.1.86
   H+ + Hexanoyl-ACP (n-C6:0ACP) + Malonyl-[acyl-carrier protein] -> 3-Oxooctanoyl-[acyl-carrier protein] + Acyl carrier protein + CO2  (cytosol)
   Genes: WP_069962054.1 or WP_069962121.1 or WP_069962368.1 or WP_069962564.1 or WP_069962938.1

9. 3-oxoacyl-[acyl-carrier-protein] reductase (n-C8:0), EC 2.3.1.86
   3-Oxooctanoyl-[acyl-carrier protein] + H+ + NADPH <-> (R)-3-Hydroxyoctanoyl-[acyl-carrier protein] + NADP+  (cytosol)
   Genes: WP_069961060.1 or WP_069961466.1 or WP_069962366.1 or WP_083270421.1

10. 3-hydroxyacyl-[acyl-carrier-protein] dehydratase (n-C8:0), EC 4.2.1.59
   (R)-3-Hydroxyoctanoyl-[acyl-carrier protein] -> H2O + Trans-Oct-2-enoyl-[acyl-carrier protein]  (cytosol)
   Genes: WP_069962943.1 or WP_083270251.1

11. Enoyl-[acyl-carrier-protein] reductase (NADH) (n-C8:0), EC 2.3.1.-
   H+ + NADH + Trans-Oct-2-enoyl-[acyl-carrier protein] -> NAD+ + Octanoyl-ACP (n-C8:0ACP)  (cytosol)
   Genes: WP_069962944.1

12. 3-oxoacyl-[acyl-carrier-protein] synthase (n-C10:0), EC 2.3.1.86
   H+ + Malonyl-[acyl-carrier protein] + Octanoyl-ACP (n-C8:0ACP) -> 3-Oxodecanoyl-[acyl-carrier protein] + Acyl carrier protein + CO2  (cytosol)
   Genes: WP_069962054.1 or WP_069962121.1 or WP_069962368.1 or WP_069962564.1 or WP_069962938.1

13. 3-oxoacyl-[acyl-carrier-protein] reductase (n-C10:0), EC 2.3.1.86
   3-Oxodecanoyl-[acyl-carrier protein] + H+ + NADPH <-> (R)-3-Hydroxydecanoyl-[acyl-carrier protein] + NADP+  (cytosol)
   Genes: WP_069961060.1 or WP_069961466.1 or WP_069962366.1 or WP_083270421.1

14. 3-hydroxyacyl-[acyl-carrier-protein] dehydratase (n-C10:0), EC 4.2.1.59
   (R)-3-Hydroxydecanoyl-[acyl-carrier protein] -> H2O + Trans-Dec-2-enoyl-[acyl-carrier protein]  (cytosol)
   Genes: WP_069962943.1 or WP_083270251.1

15. Enoyl-[acyl-carrier-protein] reductase (NADH) (n-C10:0), EC 2.3.1.-
   H+ + NADH + Trans-Dec-2-enoyl-[acyl-carrier protein] -> Decanoyl-ACP (n-C10:0ACP) + NAD+  (cytosol)
   Genes: WP_069962944.1

16. 3-oxoacyl-[acyl-carrier-protein] synthase (n-C12:0), EC 2.3.1.86
   Decanoyl-ACP (n-C10:0ACP) + H+ + Malonyl-[acyl-carrier protein] -> 3-Oxododecanoyl-[acyl-carrier protein] + Acyl carrier protein + CO2  (cytosol)
   Genes: WP_069962054.1 or WP_069962121.1 or WP_069962368.1 or WP_069962564.1 or WP_069962938.1

17. 3-oxoacyl-[acyl-carrier-protein] reductase (n-C12:0), EC 2.3.1.86
   3-Oxododecanoyl-[acyl-carrier protein] + H+ + NADPH <-> (R)-3-Hydroxydodecanoyl-[acyl-carrier protein] + NADP+  (cytosol)
   Genes: WP_069961060.1 or WP_069961466.1 or WP_069962366.1 or WP_083270421.1

18. 3-hydroxyacyl-[acyl-carrier-protein] dehydratase (n-C12:0), EC 4.2.1.59
   (R)-3-Hydroxydodecanoyl-[acyl-carrier protein] -> H2O + Trans-Dodec-2-enoyl-[acyl-carrier protein]  (cytosol)
   Genes: WP_069962943.1 or WP_083270251.1

19. Enoyl-[acyl-carrier-protein] reductase (NADH) (n-C12:0), EC 2.3.1.-
   H+ + NADH + Trans-Dodec-2-enoyl-[acyl-carrier protein] -> Dodecanoyl-ACP (n-C12:0ACP) + NAD+  (cytosol)
   Genes: WP_069962944.1

20. 3-oxoacyl-[acyl-carrier-protein] synthase (n-C14:0), EC 2.3.1.86
   Dodecanoyl-ACP (n-C12:0ACP) + H+ + Malonyl-[acyl-carrier protein] -> 3-Oxotetradecanoyl-[acyl-carrier protein] + Acyl carrier protein + CO2  (cytosol)
   Genes: WP_069962054.1 or WP_069962121.1 or WP_069962368.1 or WP_069962564.1 or WP_069962938.1

21. 3-oxoacyl-[acyl-carrier-protein] reductase (n-C14:0), EC 2.3.1.86
   3-Oxotetradecanoyl-[acyl-carrier protein] + H+ + NADPH <-> (R)-3-Hydroxytetradecanoyl-[acyl-carrier protein] + NADP+  (cytosol)
   Genes: WP_069961060.1 or WP_069961466.1 or WP_069962366.1 or WP_083270421.1

22. 3-hydroxyacyl-[acyl-carrier-protein] dehydratase (n-C14:0), EC 4.2.1.59
   (R)-3-Hydroxytetradecanoyl-[acyl-carrier protein] -> H2O + Trans-Tetradec-2-enoyl-[acyl-carrier protein]  (cytosol)
   Genes: WP_069962943.1 or WP_083270251.1

23. Enoyl-[acyl-carrier-protein] reductase (NADH) (n-C14:0), EC 2.3.1.-
   H+ + NADH + Trans-Tetradec-2-enoyl-[acyl-carrier protein] -> Myristoyl-ACP (n-C14:0ACP) + NAD+  (cytosol)
   Genes: WP_069962944.1

24. 3-oxoacyl-[acyl-carrier-protein] synthase (n-C16:0), EC 2.3.1.86
   H+ + Malonyl-[acyl-carrier protein] + Myristoyl-ACP (n-C14:0ACP) -> 3-Oxohexadecanoyl-[acyl-carrier protein] + Acyl carrier protein + CO2  (cytosol)
   Genes: WP_069962054.1 or WP_069962121.1 or WP_069962368.1 or WP_069962564.1 or WP_069962938.1

25. 3-oxoacyl-[acyl-carrier-protein] reductase (n-C16:0), EC 2.3.1.86
   3-Oxohexadecanoyl-[acyl-carrier protein] + H+ + NADPH <-> R-3-hydroxypalmitoyl-[acyl-carrier protein] + NADP+  (cytosol)
   Genes: WP_069961060.1 or WP_069961466.1 or WP_069962366.1 or WP_083270421.1

26. 3-hydroxyacyl-[acyl-carrier-protein] dehydratase (n-C16:0), EC 4.2.1.59
   R-3-hydroxypalmitoyl-[acyl-carrier protein] -> H2O + Trans-Hexadec-2-enoyl-[acyl-carrier protein]  (cytosol)
   Genes: WP_069962943.1 or WP_083270251.1

27. Enoyl-[acyl-carrier-protein] reductase (NADH) (n-C16:0), EC 1.3.1.9
   H+ + NADH + Trans-Hexadec-2-enoyl-[acyl-carrier protein] -> NAD+ + Palmitoyl-ACP (n-C16:0ACP)  (cytosol)
   Genes: WP_069962944.1

28. 3-oxoacyl-[acyl-carrier-protein] synthase (n-C18:0), EC 2.3.1.41
   H+ + Malonyl-[acyl-carrier protein] + Palmitoyl-ACP (n-C16:0ACP) -> 3-Oxooctadecanoyl-[acyl-carrier protein] + Acyl carrier protein + CO2  (cytosol)
   Genes: WP_069962054.1 or WP_069962121.1 or WP_069962368.1 or WP_069962564.1 or WP_069962938.1

29. 3-oxoacyl-[acyl-carrier-protein] reductase (n-C18:0), EC 1.1.1.100
   3-Oxooctadecanoyl-[acyl-carrier protein] + H+ + NADPH <-> (R)-3-Hydroxyoctadecanoyl-[acyl-carrier protein] + NADP+  (cytosol)
   Genes: WP_069961060.1 or WP_069961466.1 or WP_069962366.1 or WP_083270421.1

30. 3-hydroxyacyl-[acyl-carrier-protein] dehydratase (n-C18:0), EC 4.2.1.61
   (R)-3-Hydroxyoctadecanoyl-[acyl-carrier protein] -> H2O + Trans-octadec-2-enoyl-[acyl-carrier protein]  (cytosol)
   Genes: WP_069962943.1 or WP_083270251.1

31. Enoyl-[acyl-carrier-protein] reductase (NADH) (n-C18:0), EC 1.3.1.9
   H+ + NADH + Trans-octadec-2-enoyl-[acyl-carrier protein] -> NAD+ + Octadecanoyl-ACP (n-C18:0ACP)  (cytosol)
   Genes: WP_069962944.1

32. Enoyl-[acyl-carrier-protein] reductase (NADPH) (n-C18:0), EC 1.3.1.10
   H+ + NADPH + Trans-octadec-2-enoyl-[acyl-carrier protein] -> NADP+ + Octadecanoyl-ACP (n-C18:0ACP)  (cytosol)
   Genes: WP_069962944.1

33. Acyl-[acyl-carrier-protein] synthetase (n-C14:0), EC 6.2.1.20
   Acyl carrier protein + ATP + Tetradecanoate (n-C14:0) -> AMP + Myristoyl-ACP (n-C14:0ACP) + Diphosphate  (cytosol)
   Genes: WP_069963293.1

34. Acyl-[acyl-carrier-protein] synthetase  (n-C14:1), EC 6.2.1.20
   Acyl carrier protein + ATP + Tetradecenoate (n-C14:1) -> AMP + Diphosphate + Cis-tetradec-7-enoyl-[acyl-carrier protein] (n-C14:1)  (cytosol)
   Genes: WP_069963293.1

35. 3-oxoacyl-[acyl-carrier-protein] synthase (n-C16:1), EC 2.3.1.41
   H+ + Malonyl-[acyl-carrier protein] + Cis-tetradec-7-enoyl-[acyl-carrier protein] (n-C14:1) -> 3-oxo-cis-palm-9-eoyl-[acyl-carrier protein] + Acyl carrier protein + CO2  (cytosol)
   Genes: WP_069962121.1 or WP_069962368.1 or WP_069962564.1

36. 3-oxoacyl-[acyl-carrier-protein] reductase (n-C16:1), EC 1.1.1.100
   3-oxo-cis-palm-9-eoyl-[acyl-carrier protein] + H+ + NADPH -> (R)-3-hydroxy-cis-palm-9-eoyl-[acyl-carrier protein] + NADP+  (cytosol)
   Genes: WP_069961060.1 or WP_069961466.1 or WP_069962366.1 or WP_083270421.1

37. 3-hydroxyacyl-[acyl-carrier-protein] dehydratase (n-C16:1), EC 4.2.1.61
   (R)-3-hydroxy-cis-palm-9-eoyl-[acyl-carrier protein] -> H2O + Trans-3-cis-9-palmitoleoyl-[acyl-carrier protein]  (cytosol)
   Genes: WP_069962943.1 or WP_083270251.1

38. Enoyl-[acyl-carrier-protein] reductase (NADH) (n-C16:1), EC 1.3.1.9
   H+ + NADH + Trans-3-cis-9-palmitoleoyl-[acyl-carrier protein] -> Cis-hexadec-9-enoyl-[acyl-carrier protein] (n-C16:1) + NAD+  (cytosol)
   Genes: WP_069962944.1

39. 3-oxoacyl-[acyl-carrier-protein] synthase (n-C18:1), EC 2.3.1.179
   H+ + Cis-hexadec-9-enoyl-[acyl-carrier protein] (n-C16:1) + Malonyl-[acyl-carrier protein] -> 3-oxo-cis-vacc-11-enoyl-[acyl-carrier protein] + Acyl carrier protein + CO2  (cytosol)
   Genes: WP_069962054.1 or WP_069962121.1 or WP_069962368.1 or WP_069962564.1 or WP_069962938.1

40. 3-oxoacyl-[acyl-carrier-protein] reductase (n-C18:1), EC 1.1.1.100
   3-oxo-cis-vacc-11-enoyl-[acyl-carrier protein] + H+ + NADPH -> (R)-3-hydroxy-cis-vacc-11-enoyl-[acyl-carrier protein] + NADP+  (cytosol)
   Genes: WP_069961060.1 or WP_069961466.1 or WP_069962366.1 or WP_083270421.1

41. 3-hydroxyacyl-[acyl-carrier-protein] dehydratase (n-C18:1), EC 4.2.1.61
   (R)-3-hydroxy-cis-vacc-11-enoyl-[acyl-carrier protein] -> H2O + Trans-3-cis-11-vacceoyl-[acyl-carrier protein]  (cytosol)
   Genes: WP_069962943.1 or WP_083270251.1

42. Enoyl-[acyl-carrier-protein] reductase (NADH) (n-C18:1), EC 1.3.1.9
   H+ + NADH + Trans-3-cis-11-vacceoyl-[acyl-carrier protein] -> NAD+ + Cis-octadec-11-enoyl-[acyl-carrier protein] (n-C18:1)  (cytosol)
   Genes: WP_069962944.1

43. Enoyl-[acyl-carrier-protein] reductase (NADPH) (n-C18:1), EC 1.3.1.10
   H+ + NADPH + Trans-3-cis-11-vacceoyl-[acyl-carrier protein] -> NADP+ + Cis-octadec-11-enoyl-[acyl-carrier protein] (n-C18:1)  (cytosol)
   Genes: WP_069962944.1

44. Acyl-[acyl-carrier-protein] synthetase  (n-C16:0), EC 6.2.1.20
   Acyl carrier protein + ATP + Hexadecanoate (n-C16:0) -> AMP + Palmitoyl-ACP (n-C16:0ACP) + Diphosphate  (cytosol)
   Genes: WP_069963293.1

45. Acyl-[acyl-carrier-protein] synthetase  (n-C16:1)
   Acyl carrier protein + ATP + Hexadecenoate (n-C16:1) -> AMP + Cis-hexadec-9-enoyl-[acyl-carrier protein] (n-C16:1) + Diphosphate  (cytosol)
   Genes: WP_069963293.1

46. Acyl-[acyl-carrier-protein] synthetase  (n-C18:1)
   Acyl carrier protein + ATP + Octadecenoate (n-C18:1) -> AMP + Cis-octadec-11-enoyl-[acyl-carrier protein] (n-C18:1) + Diphosphate  (cytosol)
   Genes: WP_069963293.1

47. Acyl-[acyl-carrier-protein] synthetase  (n-C18:0), EC 6.2.1.20
   Acyl carrier protein + ATP + Octadecanoate (n-C18:0) -> AMP + Octadecanoyl-ACP (n-C18:0ACP) + Diphosphate  (cytosol)
   Genes: WP_069963293.1

48. Acyl-[acyl-carrier-protein] synthetase  (n-C12:0), EC 6.2.1.
   Acyl carrier protein + ATP + Dodecanoate (n-C12:0) -> AMP + Dodecanoyl-ACP (n-C12:0ACP) + Diphosphate  (cytosol)
   Genes: WP_069963293.1

49. Acyl-[acyl-carrier-protein] synthetase  (n-C10:0), EC 6.2.1.20
   Acyl carrier protein + ATP + Decanoate (n-C10:0) -> AMP + Decanoyl-ACP (n-C10:0ACP) + Diphosphate  (cytosol)
   Genes: WP_069963293.1

50. Fatty-acyl-ACP hydrolase, EC 3.1.2.21
   Decanoyl-ACP (n-C10:0ACP) + H2O -> Acyl carrier protein + Decanoate (n-C10:0) + H+  (cytosol)

51. Acyl-[acyl-carrier-protein] synthetase  (n-C8:0), EC 6.2.1.
   Acyl carrier protein + ATP + Octanoate (n-C8:0) -> AMP + Octanoyl-ACP (n-C8:0ACP) + Diphosphate  (cytosol)
   Genes: WP_069963293.1

52. Fatty-acyl-ACP hydrolase, EC 3.1.2.21
   H2O + Octanoyl-ACP (n-C8:0ACP) -> Acyl carrier protein + H+ + Octanoate (n-C8:0)  (cytosol)

53. Enoyl-[acyl-carrier-protein] reductase (NADPH) (n-C16:1), EC 1.3.1.10
   H+ + NADPH + Trans-3-cis-9-palmitoleoyl-[acyl-carrier protein] -> Cis-hexadec-9-enoyl-[acyl-carrier protein] (n-C16:1) + NADP+  (cytosol)
   Genes: WP_069962944.1

54. Enoyl-[acyl-carrier-protein] reductase (NADPH) (n-C16:0), EC 1.3.1.10
   H+ + NADPH + Trans-Hexadec-2-enoyl-[acyl-carrier protein] -> NADP+ + Palmitoyl-ACP (n-C16:0ACP)  (cytosol)
   Genes: WP_069962944.1

55. Enoyl-[acyl-carrier-protein] reductase (NADPH) (n-C14:0), EC 2.3.1.86
   H+ + NADPH + Trans-Tetradec-2-enoyl-[acyl-carrier protein] -> Myristoyl-ACP (n-C14:0ACP) + NADP+  (cytosol)
   Genes: WP_069962944.1

56. Enoyl-[acyl-carrier-protein] reductase (NADPH) (n-C12:0), EC 2.3.1.86
   H+ + NADPH + Trans-Dodec-2-enoyl-[acyl-carrier protein] -> Dodecanoyl-ACP (n-C12:0ACP) + NADP+  (cytosol)
   Genes: WP_069962944.1

57. Enoyl-[acyl-carrier-protein] reductase (NADPH) (n-C10:0), EC 2.3.1.86
   H+ + NADPH + Trans-Dec-2-enoyl-[acyl-carrier protein] -> Decanoyl-ACP (n-C10:0ACP) + NADP+  (cytosol)
   Genes: WP_069962944.1

58. Trans-2-decenoyl-ACP isomerase
   Trans-Dec-2-enoyl-[acyl-carrier protein] <-> Cis-dec-3-enoyl-[acyl-carrier protein] (n-C10:1)  (cytosol)
   Genes: WP_069962943.1

59. 3-oxoacyl-[acyl-carrier-protein] synthase (n-C12:1), EC 2.3.1.41
   Cis-dec-3-enoyl-[acyl-carrier protein] (n-C10:1) + H+ + Malonyl-[acyl-carrier protein] -> 3-oxo-cis-dodec-5-enoyl-[acyl-carrier protein] + Acyl carrier protein + CO2  (cytosol)
   Genes: WP_069962121.1 or WP_069962368.1 or WP_069962564.1

60. 3-oxoacyl-[acyl-carrier-protein] reductase (n-C12:1), EC 1.1.1.100
   3-oxo-cis-dodec-5-enoyl-[acyl-carrier protein] + H+ + NADPH -> (R)-3-hydroxy-cis-dodec-5-enoyl-[acyl-carrier protein] + NADP+  (cytosol)
   Genes: WP_069961060.1 or WP_069961466.1 or WP_069962366.1 or WP_083270421.1

61. 3-hydroxyacyl-[acyl-carrier-protein] dehydratase (n-C12:1), EC 4.2.1.61
   (R)-3-hydroxy-cis-dodec-5-enoyl-[acyl-carrier protein] -> H2O + Trans-3-cis-5-dodecenoyl-[acyl-carrier protein]  (cytosol)
   Genes: WP_069962943.1 or WP_083270251.1

62. Enoyl-[acyl-carrier-protein] reductase (NADH) (n-C12:1), EC 1.3.1.9
   H+ + NADH + Trans-3-cis-5-dodecenoyl-[acyl-carrier protein] -> Cis-dodec-5-enoyl-[acyl-carrier protein] (n-C12:1) + NAD+  (cytosol)
   Genes: WP_069962944.1

63. 3-oxoacyl-[acyl-carrier-protein] synthase (n-C14:1), EC 2.3.1.41
   Cis-dodec-5-enoyl-[acyl-carrier protein] (n-C12:1) + H+ + Malonyl-[acyl-carrier protein] -> 3-oxo-cis-myristol-7-eoyl-[acyl-carrier protein] + Acyl carrier protein + CO2  (cytosol)
   Genes: WP_069962121.1 or WP_069962368.1 or WP_069962564.1

64. 3-oxoacyl-[acyl-carrier-protein] reductase (n-C14:1), EC 1.1.1.100
   3-oxo-cis-myristol-7-eoyl-[acyl-carrier protein] + H+ + NADPH -> (R)-3-hydroxy-cis-myristol-7-eoyl-[acyl-carrier protein] + NADP+  (cytosol)
   Genes: WP_069961060.1 or WP_069961466.1 or WP_069962366.1 or WP_083270421.1

65. 3-hydroxyacyl-[acyl-carrier-protein] dehydratase (n-C14:1), EC 4.2.1.61
   (R)-3-hydroxy-cis-myristol-7-eoyl-[acyl-carrier protein] -> H2O + Trans-3-cis-7-myristoleoyl-[acyl-carrier protein]  (cytosol)
   Genes: WP_069962943.1 or WP_083270251.1

66. Enoyl-[acyl-carrier-protein] reductase (NADH) (n-C14:1), EC 1.3.1.9
   H+ + NADH + Trans-3-cis-7-myristoleoyl-[acyl-carrier protein] -> NAD+ + Cis-tetradec-7-enoyl-[acyl-carrier protein] (n-C14:1)  (cytosol)
   Genes: WP_069962944.1

67. Enoyl-[acyl-carrier-protein] reductase (NADPH) (n-C14:1), EC 1.3.1.10
   H+ + NADPH + Trans-3-cis-7-myristoleoyl-[acyl-carrier protein] -> NADP+ + Cis-tetradec-7-enoyl-[acyl-carrier protein] (n-C14:1)  (cytosol)
   Genes: WP_069962944.1

68. Enoyl-[acyl-carrier-protein] reductase (NADPH) (n-C12:1), EC 1.3.1.10
   H+ + NADPH + Trans-3-cis-5-dodecenoyl-[acyl-carrier protein] -> Cis-dodec-5-enoyl-[acyl-carrier protein] (n-C12:1) + NADP+  (cytosol)
   Genes: WP_069962944.1

69. Enoyl-[acyl-carrier-protein] reductase (NADPH) (n-C8:0), EC 2.3.1.86
   H+ + NADPH + Trans-Oct-2-enoyl-[acyl-carrier protein] -> NADP+ + Octanoyl-ACP (n-C8:0ACP)  (cytosol)
   Genes: WP_069962944.1

70. Enoyl-[acyl-carrier-protein] reductase (NADPH) (n-C6:0), EC 2.3.1.86
   H+ + NADPH + Trans-Hex-2-enoyl-[acyl-carrier protein] -> Hexanoyl-ACP (n-C6:0ACP) + NADP+  (cytosol)
   Genes: WP_069962944.1

71. Enoyl-[acyl-carrier-protein] reductase (NADPH) (n-C4:0), EC 2.3.1.86
   But-2-enoyl-[acyl-carrier protein] + H+ + NADPH -> Butyryl-ACP (n-C4:0ACP) + NADP+  (cytosol)
   Genes: WP_069962944.1

72. D-alanine-D-alanine ligase (reversible), EC 6.3.2.4
   2 D-Alanine + ATP <-> ADP + D-Alanyl-D-alanine + H+ + Phosphate  (cytosol)
   Genes: WP_069960522.1 or WP_069963459.1

73. UDP-N-acetylmuramoyl-L-alanyl-D-glutamyl-meso-2,6-diaminopimeloyl-D-alanyl-D-alanine synthetase, EC 6.3.2.10
   D-Alanyl-D-alanine + ATP + UDP-N-acetylmuramoyl-L-alanyl-D-gamma-glutamyl-meso-2,6-diaminopimelate -> ADP + H+ + Phosphate + UDP-N-acetylmuramoyl-L-alanyl-D-glutamyl-meso-2,6-diaminopimeloyl-D-alanyl-D-alanine  (cytosol)
   Genes: WP_069963467.1

74. Phospho-N-acetylmuramoyl-pentapeptide-transferase (meso-2,6-diaminopimelate), EC 2.7.8.13
   Undecaprenyl phosphate + UDP-N-acetylmuramoyl-L-alanyl-D-glutamyl-meso-2,6-diaminopimeloyl-D-alanyl-D-alanine -> Undecaprenyl-diphospho-N-acetylmuramoyl-L-alanyl-D-glutamyl-meso-2,6-diaminopimeloyl-D-alanyl-D-alanine + UMP  (cytosol)
   Genes: WP_069963465.1

75. UDP-N-acetylglucosamine-N-acetylmuramyl-(pentapeptide)pyrophosphoryl-undecaprenol N-acetylglucosamine transferase, EC 2.4.1.227
   UDP-N-acetyl-D-glucosamine + Undecaprenyl-diphospho-N-acetylmuramoyl-L-alanyl-D-glutamyl-meso-2,6-diaminopimeloyl-D-alanyl-D-alanine -> H+ + Undecaprenyl-diphospho-N-acetylmuramoyl-(N-acetylglucosamine)-L-ala-D-glu-meso-2,6-diaminopimeloyl-D-ala-D-ala + UDP  (cytosol)
   Genes: WP_083270456.1

76. Fatty-acid-CoA thioesterase (octadecenoate)
   H2O + Octadecenoyl-CoA (n-C18:1CoA) -> CoA + H+ + Octadecenoate (n-C18:1)  (cytosol)

77. Fatty-acid-CoA ligase (tetradecenoate transport via vectoral Co-A coupling)
   ATP [cytosol] + CoA [cytosol] + H+ [periplasm] + Tetradecenoate (n-C14:1) [periplasm] -> AMP [cytosol] + H+ [cytosol] + Diphosphate [cytosol] + Tetradecenoyl-CoA (n-C14:1CoA) [cytosol]

78. Fatty-acid-CoA ligase (hexadecanoate transport via vectoral Co-A coupling)
   ATP [cytosol] + CoA [cytosol] + H+ [periplasm] + Hexadecanoate (n-C16:0) [periplasm] -> AMP [cytosol] + H+ [cytosol] + Palmitoyl-CoA (n-C16:0CoA) [cytosol] + Diphosphate [cytosol]

79. Fatty-acid-CoA thioesterase (hexadecanoate), EC 3.1.2.22
   H2O + Palmitoyl-CoA (n-C16:0CoA) -> CoA + H+ + Hexadecanoate (n-C16:0)  (cytosol)

80. Fatty-acid-CoA ligase (hexadecenoate transport via vectoral Co-A coupling)
   ATP [cytosol] + CoA [cytosol] + H+ [periplasm] + Hexadecenoate (n-C16:1) [periplasm] -> AMP [cytosol] + H+ [cytosol] + Hexadecenoyl-CoA (n-C16:1CoA) [cytosol] + Diphosphate [cytosol]

81. Fatty-acid-CoA thioesterase (hexadecenoate)
   H2O + Hexadecenoyl-CoA (n-C16:1CoA) -> CoA + H+ + Hexadecenoate (n-C16:1)  (cytosol)

82. Fatty-acid-CoA ligase (octadecanoate transport via vectoral Co-A coupling)
   ATP [cytosol] + CoA [cytosol] + H+ [periplasm] + Octadecanoate (n-C18:0) [periplasm] -> AMP [cytosol] + H+ [cytosol] + Diphosphate [cytosol] + Stearoyl-CoA (n-C18:0CoA) [cytosol]

83. Glucosamine-1-phosphate N-acetyltransferase, EC 2.3.1.157
   Acetyl-CoA + D-Glucosamine 1-phosphate -> N-Acetyl-D-glucosamine 1-phosphate + CoA + H+  (cytosol)
   Genes: WP_069962182.1

84. UDP-N-acetylglucosamine diphosphorylase, EC 2.7.7.23
   N-Acetyl-D-glucosamine 1-phosphate + H+ + UTP -> Diphosphate + UDP-N-acetyl-D-glucosamine  (cytosol)
   Genes: WP_069962182.1 or WP_069962688.1

85. UDP-N-acetylglucosamine 1-carboxyvinyltransferase, EC 2.5.1.7
   Phosphoenolpyruvate + UDP-N-acetyl-D-glucosamine -> Phosphate + UDP-N-acetyl-3-O-(1-carboxyvinyl)-D-glucosamine  (cytosol)
   Genes: WP_069960829.1

86. UDP-N-acetylenolpyruvoylglucosamine reductase, EC 1.3.1.98
   H+ + NADPH + UDP-N-acetyl-3-O-(1-carboxyvinyl)-D-glucosamine -> NADP+ + UDP-N-acetylmuramate  (cytosol)

87. UDP-N-acetylmuramoyl-L-alanine synthetase, EC 6.3.2.8
   L-Alanine + ATP + UDP-N-acetylmuramate -> ADP + H+ + Phosphate + UDP-N-acetylmuramoyl-L-alanine  (cytosol)
   Genes: WP_069963460.1

88. UDP-N-acetylmuramoyl-L-alanyl-D-glutamate synthetase, EC 6.3.2.9
   ATP + D-Glutamate + UDP-N-acetylmuramoyl-L-alanine -> ADP + H+ + Phosphate + UDP-N-acetylmuramoyl-L-alanyl-D-glutamate  (cytosol)
   Genes: WP_069963463.1

89. UDP-N-acetylmuramoyl-L-alanyl-D-glutamyl-meso-2,6-diaminopimelate synthetase, EC 6.3.2.13
   Meso-2,6-Diaminoheptanedioate + ATP + UDP-N-acetylmuramoyl-L-alanyl-D-glutamate -> ADP + H+ + Phosphate + UDP-N-acetylmuramoyl-L-alanyl-D-gamma-glutamyl-meso-2,6-diaminopimelate  (cytosol)
   Genes: WP_083270458.1

90. Alpha-D-glucose cytidylyltransferase, EC 2.7.7.33
   CTP + D-Glucose 1-phosphate + H+ <-> Diphosphate + CDP-glucose  (cytosol)

91. CDP glucose 4 6 dehydratase, EC 4.2.1.45
   CDP-glucose -> H2O + CDP-4-dehydro-6-deoxy-D-glucose  (cytosol)

92. CDP 4 dehydro 6 deoxyglucose reductase
   H+ + NADH + CDP-4-dehydro-6-deoxy-D-glucose -> H2O + NAD+ + CDP-4-dehydro-3-6-dideoxy-D-glucose  (cytosol)

93. CDP abequose synthase
   H+ + NADH + CDP-4-dehydro-3-6-dideoxy-D-glucose -> NAD+ + CDP-abequose  (cytosol)

94. Glucose-1-phosphate thymidylyltransferase, EC 2.7.7.24
   DTTP + D-Glucose 1-phosphate + H+ -> DTDPglucose + Diphosphate  (cytosol)
   Genes: WP_069962139.1 or WP_069962868.1

95. DTDPglucose 4,6-dehydratase, EC 4.2.1.46
   DTDPglucose -> DTDP-4-dehydro-6-deoxy-D-glucose + H2O  (cytosol)
   Genes: WP_069961189.1 or WP_069962140.1 or WP_069962144.1 or WP_069962178.1 or WP_069962867.1

96. DTDP-4-dehydrorhamnose 3,5-epimerase, EC 5.1.3.13
   DTDP-4-dehydro-6-deoxy-D-glucose -> DTDP-4-dehydro-6-deoxy-L-mannose  (cytosol)

97. DTDP-4-dehydrorhamnose reductase, EC 1.1.1.133
   DTDP-4-dehydro-6-deoxy-L-mannose + H+ + NADPH -> DTDP-L-rhamnose + NADP+  (cytosol)
   Genes: WP_069962141.1

98. Glutamine-fructose-6-phosphate transaminase, EC 2.6.1.16
   D-Fructose 6-phosphate + L-Glutamine -> D-Glucosamine 6-phosphate + L-Glutamate  (cytosol)
   Genes: WP_069962706.1

99. Phosphoglucosamine mutase, EC 5.4.2.10
   D-Glucosamine 1-phosphate <-> D-Glucosamine 6-phosphate  (cytosol)
   Genes: WP_069962567.1

100. Murein D,D-carboxypeptidase (murein5px4p) (periplasm), EC 3.4.16.4
   H2O + Two disacharide linked murein units, pentapeptide crosslinked tetrapeptide (A2pm->D-ala) (middle of chain) -> D-Alanine + Two disacharide linked murein units, tetrapeptide corsslinked tetrapeptide (A2pm->D-ala) (middle of chain)  (extracellular space)
   Genes: WP_069961211.1

101. Murein D,D-carboxypeptidase (murein5px4px4p) (periplasm), EC 3.4.16.4
   H2O + Three disacharide linked murein units (pentapeptide crosslinked tetrapeptide (A2pm->D-ala) tetrapeptide corsslinked tetrapeptide (A2pm->D-ala)) (middle of chain) -> D-Alanine + Three disacharide linked murein units (tetrapeptide crosslinked tetrapeptide (A2pm->D-ala) & tetrapeptide corsslinked tetrapeptide (A2pm->D-ala)) (middle of chain)  (extracellular space)
   Genes: WP_069961211.1

102. Murein D,D-carboxypeptidase (murein5p5p) (periplasm), EC 3.4.16.4
   H2O + Two linked disacharide pentapeptide murein units (uncrosslinked, middle of chain) -> D-Alanine + Two linked disacharide pentapeptide and tetrapeptide murein units (uncrosslinked, middle of chain)  (extracellular space)
   Genes: WP_069961211.1

103. Murein D,D-carboxypeptidase (murein5p4p) (periplasm), EC 3.4.16.4
   H2O + Two linked disacharide pentapeptide and tetrapeptide murein units (uncrosslinked, middle of chain) -> D-Alanine + Two linked disacharide tetrapeptide murein units (uncrosslinked, middle of chain)  (extracellular space)
   Genes: WP_069961211.1

104. Murein D,D-carboxypeptidase (murein5p3p) (periplasm), EC 3.4.16.4
   H2O + Two linked disacharide pentapeptide and tripeptide murein units (uncrosslinked, middle of chain) -> D-Alanine + Two linked disacharide tetrapeptide and tripeptide murein units (uncrosslinked, middle of chain)  (extracellular space)
   Genes: WP_069961211.1

105. Myo-inositol 1-phosphatase, EC 3.1.3.25
   H2O + 1D-myo-Inositol 1-phosphate -> Myo-Inositol + Phosphate  (cytosol)
   Genes: WP_069961839.1

106. O-antigen Acetyl-Transferase
   Acetyl-CoA + Undecaprenyl diphosphate galactose-rhamnose-mannose-abequose -> CoA + Undecaprenyl diphosphate galactose-rhamnose-mannose-abequose-acetyl  (cytosol)

107. Undecaprenyl-diphosphatase
   H2O + Undecaprenyl diphosphate -> H+ + Phosphate + Undecaprenyl phosphate  (cytosol)
   Genes: WP_083270319.1

108. UDPglucose 6-dehydrogenase, EC 1.1.1.22
   H2O + 2 NAD+ + UDPglucose -> 3 H+ + 2 NADH + UDP-D-glucuronate  (cytosol)
   Genes: WP_069962551.1

109. GDP-mannose phyrophosphatase, EC 3.6.1.21
   GDP-D-mannose + H2O -> GMP + 2 H+ + D-Mannose 1-phosphate  (cytosol)

110. Mannose-1-phosphate guanylyltransferase (GDP), EC 2.7.7.22
   GDP + H+ + D-Mannose 1-phosphate -> GDP-D-mannose + Phosphate  (cytosol)
   Genes: WP_069962182.1 or WP_069962665.1